One subsystem of Chlorella Ohadii GEM (fayazsoleymani/c_ohadii_GEM), a genome-scale metabolic model of Chlorella ohadii: 13 reactions and 15 genes.
The model file names no subsystems; reactions are grouped by the subsystem or pathway that their identifiers have in BiGG, VMH, KEGG or MetaCyc, so a group may be only a fragment of its pathway.

reaction | equation | compartment | EC | gene rule | PMID
formate--tetrahydrofolate ligase;formyltetrahydrofolate synthetase;formate:tetrahydrofolate ligase;formate:tetrahydropteroylpolyglutamate ligase;formate-tetrahydrofolate ligase | formate + ATP + THF-GLU-N -> phosphate + ADP + FORMYL-THF-GLU-N | cytoplasm | 6.3.4.3 | KAI7838192.1 | -
methenyltetrahydrofolate cyclohydrolase;methenyl tetrahydrofolate cyclohydrolase;5,10-methenyl-tetrahydropteroyl-[gamma-Glu] 5-hydrolase (decyclizing);5,10-methenyltetrahydrofolate 5-hydrolase (decyclizing) | H+ + FORMYL-THF-GLU-N -> 5-10-METHENYL-THF-GLU-N + H2O | cytoplasm | - | KAI7838192.1 and KAI7845704.1 | -
NADP-dependent methylenetetrahydrofolate dehydrogenase;NADP+-dependent methylenetetrahydrofolate dehydrogenase;NADP-dependent methylene tetrahydrofolate dehydrogenase;5,10-methylenetetrahydrofolate:NADP+ oxidoreductase | 5-10-METHENYL-THF-GLU-N + NADPH -> METHYLENE-THF-GLU-N + NADP+ | cytoplasm | - | KAI7838192.1 and KAI7845704.1 | -
5,10-methylenetetrahydrofolate reductase;methylene tetrahydrofolate reductase | METHYLENE-THF-GLU-N + NADH + H+ -> 5-METHYL-THF-GLU-N + NAD+ | cytoplasm | 1.5.1.20 | KAI7836906.1 | -
methionine synthase;cob(I)alamin-dependent methionine synthase | 5-METHYL-THF-GLU-N [cytoplasm] + L-homocysteine [cytoplasm] -> pmet_HOMOCYSMETB12-RXN [0] | several | 2.1.1.13 | KAI7837900.1 or KAI7838967.1 | -
10-formyltetrahydrofolate hydrolase;formyltetrahydrofolate deformylase | FORMYL-THF-GLU-N + H2O -> H+ + THF-GLU-N + formate | mitochondrion | 3.5.1.10 | KAI7842471.1 | -
serine hydroxymethyltransferase;5,10-methylenetetrahydrofolate:glycine hydroxymethyltransferase | THF-GLU-N + L-serine -> glycine + H2O + METHYLENE-THF-GLU-N | mitochondrion | - | KAI7844416.1 or (KAI7836287.1 and KAI7846072.1) | - Closed in the default model.
serine hydroxymethyltransferase;5,10-methylenetetrahydrofolate:glycine hydroxymethyltransferase | glycine + H2O + METHYLENE-THF-GLU-N -> THF-GLU-N + L-serine | mitochondrion | 2.1.2.1 | KAI7844416.1 or (KAI7836287.1 and KAI7846072.1) | -
glycine decarboxylase;glycine cleavage complex;gcv system | METHYLENE-THF-GLU-N + ammonium + CO2 + NADH -> THF-GLU-N + glycine + NAD+ | mitochondrion | 1.4.1.27 | (KAI7835395.1 and KAI7843212.1 and KAI7843213.1) or KAI7846106.1 | -
5-formyltetrahydrofolate cycloligase;5-formyltetrahydrofolate cyclo-ligase;5,10-methenyltetrahydrofolate synthetase | ATP + N5-Formyl-THF-Glu-N -> ADP + phosphate + 5-10-METHENYL-THF-GLU-N | mitochondrion | 6.3.3.2 | KAI7841249.1 | -
NADP-dependent methylenetetrahydrofolate dehydrogenase;NADP+-dependent methylenetetrahydrofolate dehydrogenase;NADP-dependent methylene tetrahydrofolate dehydrogenase;5,10-methylenetetrahydrofolate:NADP+ oxidoreductase_mitochondrion | NADPH + 5-10-METHENYL-THF-GLU-N -> NADP+ + METHYLENE-THF-GLU-N | mitochondrion | - | KAI7845206.1 | -
methenyltetrahydrofolate cyclohydrolase;methenyl tetrahydrofolate cyclohydrolase;5,10-methenyl-tetrahydropteroyl-[gamma-Glu] 5-hydrolase (decyclizing);5,10-methenyltetrahydrofolate 5-hydrolase (decyclizing)_mitochondrion | FORMYL-THF-GLU-N + H+ -> H2O + 5-10-METHENYL-THF-GLU-N | mitochondrion | - | KAI7845206.1 | -
serine hydroxymethyltransferase;5,10-methylenetetrahydrofolate:glycine hydroxymethyltransferase_cytoplasm | L-serine + THF-GLU-N -> glycine + METHYLENE-THF-GLU-N + H2O | cytoplasm | - | KAI7844416.1 or KAI7836287.1 | - Closed in the default model.

Genes: KAI7836906.1, KAI7838192.1, KAI7837900.1, KAI7838967.1, KAI7842471.1, KAI7841249.1, KAI7835395.1, KAI7843212.1, KAI7843213.1, KAI7846106.1, KAI7845704.1, KAI7844416.1, KAI7836287.1, KAI7846072.1, KAI7845206.1

Subsystem: folate transformations I